Organism: Paenibacillus paeoniae. Proteins placed by automatic annotation (unreviewed entries).

Sub-pathway: 5-phospho-alpha-D-ribose 1-diphosphate from D-ribose 5-phosphate (route I)
Step 1 of 1: ribose-phosphate diphosphokinase (EC 2.7.6.1). Genes: prs (DX130_16470, A0A371PEU0)
  D-ribose 5-phosphate + ATP = 5-phospho-alpha-D-ribose 1-diphosphate + AMP + H(+) [RHEA:15609]

Not placed at a step:
Member: phosphopentomutase (EC 5.4.2.7). Genes: deoB (DX130_10025, A0A371PMX6), deoB (DX130_03700, A0A371PPQ8)
  2-deoxy-alpha-D-ribose 1-phosphate = 2-deoxy-D-ribose 5-phosphate [RHEA:27658]
  alpha-D-ribose 1-phosphate = D-ribose 5-phosphate [RHEA:18793]

Pathway: 5-phospho-alpha-D-ribose 1-diphosphate biosynthesis (metabolic intermediate biosynthesis) in Paenibacillus paeoniae.
